# Steroid degradation - Mycolicibacterium anyangense
KEGG pathway many00984
Organism: Mycolicibacterium anyangense (Prokaryotes > Bacteria > Actinomycetota > Mycolicibacterium)
The steps and any description are KEGG's general ones. This genome's genes are matched to them by orthology.
Class: Metabolism > Xenobiotics biodegradation and metabolism

Reactions
  Cholesterol => Cholest-4-en-3-one. Cholesterol + Oxygen <=> Cholest-4-en-3-one + Hydrogen peroxide (R01459, EC 1.1.3.6). Catalysed by cholesterol oxidase: MANY_51100.
  Cholest-4-en-3-one => Delta4-Dafachronic acid. Cholest-4-en-3-one + 6 Reduced ferredoxin + 6 H+ + 3 Oxygen <=> Delta4-Dafachronic acid + 6 Oxidized ferredoxin + 4 H2O (R11357, EC 1.14.15.29). Catalysed by cholest-4-en-3-one 26-monooxygenase: MANY_14330, MANY_31860, cyp125 (MANY_32710).
  Androstenedione => Androsta-1,4-diene-3,17-dione. Androstenedione + Acceptor <=> Androsta-1,4-diene-3,17-dione + Reduced acceptor (R09884, EC 1.3.99.4). Catalysed by 3-oxosteroid 1-dehydrogenase: MANY_12790, ksdD (MANY_32630).
  Androsta-1,4-diene-3,17-dione => 9alpha-Hydroxyandrosta-1,4-diene-3,17-dione. Androsta-1,4-diene-3,17-dione + 2 Reduced ferredoxin + 2 H+ + Oxygen <=> 9alpha-Hydroxyandrosta-1,4-diene-3,17-dione + 2 Oxidized ferredoxin + H2O (R09860, EC 1.14.15.30). Catalysed by 3-ketosteroid 9alpha-monooxygenase subunit A: MANY_15950, kshA (MANY_32520), MANY_33930, MANY_37610; 3-ketosteroid 9alpha-monooxygenase subunit B: hmp (MANY_33070).
  3-Hydroxy-9,10-secoandrosta-1,3,5(10)-triene-9,17-dione => 3,4-Dihydroxy-9,10-secoandrosta-1,3,5(10)-triene-9,17-dione. 3-Hydroxy-9,10-secoandrosta-1,3,5(10)-triene-9,17-dione + Reduced FMN + Oxygen <=> 3,4-Dihydroxy-9,10-secoandrosta-1,3,5(10)-triene-9,17-dione + FMN + H2O (R09819, EC 1.14.14.12). Catalysed by 3-hydroxy-9,10-secoandrosta-1,3,5(10)-triene-9,17-dione monooxygenase: MANY_12810, MANY_33060; 3-hydroxy-9,10-secoandrosta-1,3,5(10)-triene-9,17-dione monooxygenase reductase component: MANY_33040.
  3,4-Dihydroxy-9,10-secoandrosta-1,3,5(10)-triene-9,17-dione => 3-Hydroxy-5,9,17-trioxo-4,5:9,10-disecoandrosta-1(10),2-dien-4-oate. 3,4-Dihydroxy-9,10-secoandrosta-1,3,5(10)-triene-9,17-dione + Oxygen <=> 3-Hydroxy-5,9,17-trioxo-4,5:9,10-disecoandrosta-1(10),2-dien-4-oate (R04597, EC 1.13.11.25). Catalysed by 3,4-dihydroxy-9,10-secoandrosta-1,3,5(10)-triene-9,17-dione 4,5-dioxygenase: MANY_12800, MANY_33050.
  3-Hydroxy-5,9,17-trioxo-4,5:9,10-disecoandrosta-1(10),2-dien-4-oate => 3-[(3aS,4S,7aS)-7a-Methyl-1,5-dioxo-octahydro-1H-inden-4-yl]propanoate. 3-Hydroxy-5,9,17-trioxo-4,5:9,10-disecoandrosta-1(10),2-dien-4-oate + H2O <=> 3-[(3aS,4S,7aS)-7a-Methyl-1,5-dioxo-octahydro-1H-inden-4-yl]propanoate + (2Z,4Z)-2-Hydroxyhexa-2,4-dienoate (R09883, EC 3.7.1.17). Catalysed by 4,5:9,10-diseco-3-hydroxy-5,9,17-trioxoandrosta-1(10),2-diene-4-oate hydrolase: mhpC (MANY_02510).
  3-[(3aS,4S,7aS)-7a-Methyl-1,5-dioxo-octahydro-1H-inden-4-yl]propanoate => 3-[(3aS,4S,7aS)-7a-Methyl-1,5-dioxo-octahydro-1H-inden-4-yl]propanoyl-CoA. ATP + 3-[(3aS,4S,7aS)-7a-Methyl-1,5-dioxo-octahydro-1H-inden-4-yl]propanoate + CoA <=> AMP + Diphosphate + 3-[(3aS,4S,7aS)-7a-Methyl-1,5-dioxo-octahydro-1H-inden-4-yl]propanoyl-CoA (R10769, EC 6.2.1.41). Catalysed by HIP---CoA ligase: MANY_13600, fadD3 (MANY_32920).
  3-[(3aS,4S,7aS)-7a-Methyl-1,5-dioxo-octahydro-1H-inden-4-yl]propanoyl-CoA <=> 3-[(3aS,4S,5R,7aS)-5-Hydroxy-7a-methyl-1-oxooctahydro-1H-inden-4-yl]propanoyl-CoA (R13475, EC 1.1.-.-). Catalysed by hydroxylacyl dehydrogenase: MANY_32900.
  3-[(3aS,4S,5R,7aS)-5-Hydroxy-7a-methyl-1-oxooctahydro-1H-inden-4-yl]propanoyl-CoA => (2E)-3-[(3aS,4S,5R,7aS)-5-Hydroxy-7a-methyl-1-oxooctahydro-1H-inden-4-yl]prop-2-enoyl-CoA. 3-[(3aS,4S,5R,7aS)-5-Hydroxy-7a-methyl-1-oxooctahydro-1H-inden-4-yl]propanoyl-CoA + Acceptor <=> (2E)-3-[(3aS,4S,5R,7aS)-5-Hydroxy-7a-methyl-1-oxooctahydro-1H-inden-4-yl]prop-2-enoyl-CoA + Reduced acceptor (R13476, EC 1.3.99.-). Catalysed by 5OH-HIP-CoA dehydrogenase: MANY_32950; 5OH-HIP-CoA dehydrogenase: MANY_32910.
  (2E)-3-[(3aS,4S,5R,7aS)-5-Hydroxy-7a-methyl-1-oxooctahydro-1H-inden-4-yl]prop-2-enoyl-CoA => 3-[(3aS,4S,5R,7aS)-5-Hydroxy-7a-methyl-1-oxooctahydro-1H-inden-4-yl]-3-hydroxypropanoyl-CoA. (2E)-3-[(3aS,4S,5R,7aS)-5-Hydroxy-7a-methyl-1-oxooctahydro-1H-inden-4-yl]prop-2-enoyl-CoA + H2O <=> 3-[(3aS,4S,5R,7aS)-5-Hydroxy-7a-methyl-1-oxooctahydro-1H-inden-4-yl]-3-hydroxypropanoyl-CoA (R13477, EC 4.2.1.-). Catalysed by enoyl-CoA hydratase: MANY_04750.
  3-[(3aS,4S,5R,7aS)-5-Hydroxy-7a-methyl-1-oxooctahydro-1H-inden-4-yl]-3-hydroxypropanoyl-CoA <=> 3-[(3aS,4S,5R,7aS)-5-Hydroxy-7a-methyl-1-oxooctahydro-1H-inden-4-yl]-3-oxopropanoyl-CoA (R13478). Catalysed by 3-hydroxyl acyl-CoA dehydrogenase: MANY_08860, MANY_32750.
  3-[(3aS,4S,5R,7aS)-5-Hydroxy-7a-methyl-1-oxooctahydro-1H-inden-4-yl]-3-oxopropanoyl-CoA => Acetyl-CoA + (3aS,4S,5R,7aS)-5-Hydroxy-7a-methyl-1-oxooctahydro-1H-indene-4-carboxyl-CoA. 3-[(3aS,4S,5R,7aS)-5-Hydroxy-7a-methyl-1-oxooctahydro-1H-inden-4-yl]-3-oxopropanoyl-CoA + CoA <=> (3aS,4S,5R,7aS)-5-Hydroxy-7a-methyl-1-oxooctahydro-1H-indene-4-carboxyl-CoA + Acetyl-CoA (R13479, EC 2.3.1.16). Catalysed by acetyl-CoA acyltransferase: fadA_1 (MANY_01770), MANY_04890, MANY_08790, MANY_09490, MANY_22120, MANY_26600, ltp1 (MANY_27630), MANY_32720, MANY_32880, fadA_3 (MANY_39180).
  (3aS,4S,5R,7aS)-5-Hydroxy-7a-methyl-1-oxooctahydro-1H-indene-4-carboxyl-CoA <=> (7aS)-7a-Methyl-1,5-dioxo-2,3,5,6,7,7a-hexahydro-1H-indene-4-carboxyl-CoA (R13480). Catalysed by hydroxylacyl dehydrogenase: MANY_32900; acyl-CoA dehydrogenase: MANY_32800.
  (7aS)-7a-Methyl-1,5-dioxo-2,3,5,6,7,7a-hexahydro-1H-indene-4-carboxyl-CoA => (3R)-2-(2-carboxyethyl)-3-methyl-6-oxocyclohex-1-ene-1-carboxyl-CoA. (7aS)-7a-Methyl-1,5-dioxo-2,3,5,6,7,7a-hexahydro-1H-indene-4-carboxyl-CoA + H2O <=> (3R)-2-(2-carboxyethyl)-3-methyl-6-oxocyclohex-1-ene-1-carboxyl-CoA (R13481, EC 4.1.-.-). Catalysed by HIEC-CoA hydrolase: MANY_32770.
  (3R)-2-(2-carboxyethyl)-3-methyl-6-oxocyclohex-1-ene-1-carboxyl-CoA => 9-Carboxy-6-methyl-3,7-dioxononanoyl-CoA. (3R)-2-(2-carboxyethyl)-3-methyl-6-oxocyclohex-1-ene-1-carboxyl-CoA + H2O <=> 9-Carboxy-6-methyl-3,7-dioxononanoyl-CoA (R13482, EC 4.1.-.-). Catalysed by COCHEA-CoA hydrolase alpha subunit: MANY_32780; COCHEA-CoA hydrolase beta subunit: MANY_32790.
  9-Carboxy-6-methyl-3,7-dioxononanoyl-CoA => Acetyl-CoA + 7-Carboxy-4-methyl-5-oxoheptanoyl-CoA. 9-Carboxy-6-methyl-3,7-dioxononanoyl-CoA + CoA <=> 7-Carboxy-4-methyl-5-oxoheptanoyl-CoA + Acetyl-CoA (R13483, EC 2.3.1.16). Catalysed by acetyl-CoA acyltransferase: fadA_1, MANY_04890, MANY_08790, MANY_09490, MANY_22120, MANY_26600, ltp1, MANY_32720, MANY_32880, fadA_3.
  7-Carboxy-4-methyl-5-oxoheptanoyl-CoA => (2E)-7-Carboxy-4-methyl-5-oxohept-2-enoyl-CoA. 7-Carboxy-4-methyl-5-oxoheptanoyl-CoA + Acceptor <=> (2E)-7-Carboxy-4-methyl-5-oxohept-2-enoyl-CoA + Reduced acceptor (R13484, EC 1.3.99.-). Catalysed by acyl-CoA dehydrogenase: MANY_32930; acyl-CoA dehydrogenase: MANY_32940.
  (2E)-7-Carboxy-4-methyl-5-oxohept-2-enoyl-CoA => 7-Carboxy-3-hydroxy-4-methyl-5-oxoheptanoyl-CoA. (2E)-7-Carboxy-4-methyl-5-oxohept-2-enoyl-CoA + H2O <=> 7-Carboxy-3-hydroxy-4-methyl-5-oxoheptanoyl-CoA (R13485, EC 4.2.1.-). Catalysed by enoyl-CoA hydratase: echA13_1 (MANY_01500), echA13_2 (MANY_15870).
  Delta4-Dafachronic acid => (25S)-3-Oxocholest-4-en-26-oyl-CoA. ATP + Delta4-Dafachronic acid + CoA <=> AMP + Diphosphate + (25S)-3-Oxocholest-4-en-26-oyl-CoA (R10770, EC 6.2.1.42). Catalysed by 3-oxocholest-4-en-26-oate---CoA ligase: MANY_26380, MANY_32380, MANY_37310.
  (25S)-3-Oxocholest-4-en-26-oyl-CoA => 3-Oxocholest-4,24-dien-26-oyl-CoA. (25S)-3-Oxocholest-4-en-26-oyl-CoA + Acceptor <=> 3-Oxocholest-4,24-dien-26-oyl-CoA + Reduced acceptor (R13463, EC 1.3.99.-). Catalysed by 3-oxocholest-4-en-26-oyl-CoA dehydrogenase alpha subunit: MANY_32320, MANY_51630; 3-oxocholest-4-en-26-oyl-CoA dehydrogenase beta subunit: fadE27 (MANY_32330).
  Cholest-4-en-3-one => (25R)-3-Oxocholest-4-en-26-oate. Cholest-4-en-3-one + 6 Reduced [2Fe-2S] ferredoxin + 3 Oxygen <=> (25R)-3-Oxocholest-4-en-26-oate + 6 Oxidized [2Fe-2S] ferredoxin + 4 H2O (R11361, EC 1.14.15.28). Catalysed by cholest-4-en-3-one 26-monooxygenase: MANY_25750, MANY_32410.
  (25R)-3-Oxocholest-4-en-26-oate => (25R)-3-Oxocholest-4-en-26-oyl-CoA. (25R)-3-Oxocholest-4-en-26-oate + ATP + CoA <=> (25R)-3-Oxocholest-4-en-26-oyl-CoA + AMP + Diphosphate (R13461, EC 6.2.1.42). Catalysed by 3-oxocholest-4-en-26-oate---CoA ligase: MANY_26380, MANY_32380, MANY_37310.
  (25R)-3-Oxocholest-4-en-26-oyl-CoA <=> (25S)-3-Oxocholest-4-en-26-oyl-CoA (R13462, EC 5.1.99.4). Catalysed by alpha-methylacyl-CoA racemase: MANY_26520, MANY_30570, MANY_39490, MANY_51080.
  Cholesterol => Cholest-4-en-3-one. Cholesterol + NAD+ <=> Cholest-4-en-3-one + NADH + H+ (R09920, EC 1.1.1.145, 5.3.3.1). Catalysed by 3beta-hydroxy-Delta5-steroid dehydrogenase / steroid Delta-isomerase: MANY_26880.
  5-Androstene-3,17-dione <=> Androstenedione (R09955, EC 5.3.3.1). Catalysed by steroid Delta-isomerase: MANY_27200, MANY_32080, MANY_32480.
  3,24-Dioxocholest-4-en-26-oyl-CoA => Propanoyl-CoA + 3-Oxochol-4-en-24-oyl-CoA. 3,24-Dioxocholest-4-en-26-oyl-CoA + CoA <=> 3-Oxochol-4-en-24-oyl-CoA + Propanoyl-CoA (R13467, EC 2.3.1.16). Catalysed by acetyl-CoA acyltransferase: fadA_1, MANY_04890, MANY_08790, MANY_09490, MANY_22120, MANY_26600, ltp1, MANY_32720, MANY_32880, fadA_3.
  3-Oxochol-4-en-24-oyl-CoA => 3-Oxochol-4,22-dien-24-oyl-CoA. 3-Oxochol-4-en-24-oyl-CoA + Acceptor <=> 3-Oxochol-4,22-dien-24-oyl-CoA + Reduced acceptor (R13468, EC 1.3.99.-). Catalysed by 3-oxochol-4-en-24-oyl-CoA dehydrogenase: MANY_33080.
  3-Oxochol-4,22-dien-24-oyl-CoA => (22S)-Hydroxy-3-oxochol-4-en-24-oyl-CoA. 3-Oxochol-4,22-dien-24-oyl-CoA + H2O <=> (22S)-Hydroxy-3-oxochol-4-en-24-oyl-CoA (R13469). Catalysed by 3-oxochol-4,22-dien-24-oyl-CoA hydratase (S-form): MANY_32640.
  (22S)-Hydroxy-3-oxochol-4-en-24-oyl-CoA => 3,22-Dioxochol-4-en-24-oyl-CoA. (22S)-Hydroxy-3-oxochol-4-en-24-oyl-CoA + NAD+ <=> 3,22-Dioxochol-4-en-24-oyl-CoA + NADH + H+ (R13470, EC 1.1.1.-). Catalysed by (22S)-hydroxy-3-oxochol-4-en-24-oyl-CoA dehydrogenase: fabG_6 (MANY_32300).
  3,22-Dioxochol-4-en-24-oyl-CoA => Acetyl-CoA + 3-Oxopregnene-20-carboxyl-CoA. 3,22-Dioxochol-4-en-24-oyl-CoA + CoA <=> 3-Oxopregnene-20-carboxyl-CoA + Acetyl-CoA (R13471, EC 2.3.1.16). Catalysed by acetyl-CoA acyltransferase: fadA_1, MANY_04890, MANY_08790, MANY_09490, MANY_22120, MANY_26600, ltp1, MANY_32720, MANY_32880, fadA_3.
  3-Oxopregnene-20-carboxyl-CoA => 3-Oxo-4,17-pregnadiene-20-carboxyl-CoA. 3-Oxopregnene-20-carboxyl-CoA + Acceptor <=> 3-Oxo-4,17-pregnadiene-20-carboxyl-CoA + Reduced acceptor (R13472). Catalysed by 3-oxo-4-pregnene-20-carboxyl-CoA dehydrogenase alpha subunit: MANY_32700; 3-oxo-4-pregnene-20-carboxyl-CoA dehydrogenase beta subunit: fadE29 (MANY_32690).
  3-Oxo-4,17-pregnadiene-20-carboxyl-CoA => 17-Hydroxy-3-oxo-4-pregnene-20-carboxyl-CoA. 3-Oxo-4,17-pregnadiene-20-carboxyl-CoA + H2O <=> 17-Hydroxy-3-oxo-4-pregnene-20-carboxyl-CoA (R13473, EC 4.2.1.-). Catalysed by 3-oxo-4,17-pregnadiene-20-carboxyl-CoA hydratase alpha subunit: MANY_32680; 3-oxo-4,17-pregnadiene-20-carboxyl-CoA hydratase beta subunit: MANY_32670.
  17-Hydroxy-3-oxo-4-pregnene-20-carboxyl-CoA => Propanoyl-CoA + Androstenedione. 17-Hydroxy-3-oxo-4-pregnene-20-carboxyl-CoA <=> Androstenedione + Propanoyl-CoA (R13474, EC 4.1.3.-). Catalysed by 17-hydroxy-3-oxo-4-pregnene-20-carboxyl-CoA lyase: ltp2_2 (MANY_32660).
